Pyrimidine synthesis in Escherichia coli ERR2221214
Subsystem of AGORA2 Escherichia coli ERR2221214, a genome-scale metabolic model of Escherichia coli ERR2221214, version 2.01. It holds 23 reactions and 18 genes.

1. Carbamoyl-Phosphate Synthase (Glutamine-Hydrolysing) (CBPS), EC 6.3.5.5
   2 ATP + L-glutamine + Water + Bicarbonate → 2 ADP + Carbamoyl phosphate + L-glutamate + 2 proton + hydrogenphosphate  (cytosol)
   Genes: ERR2221214.contigs.RAST.CDS.2065 and ERR2221214.contigs.RAST.CDS.2066
   Rhea 18636; KEGG R00575; MetaNetX MNXR96485

2. aspartate carbamoyltransferase (ASPCT), EC 2.1.3.2
   L-aspartate + Carbamoyl phosphate → N-Carbamoyl-L-aspartate + proton + hydrogenphosphate  (cytosol)
   Genes: ERR2221214.contigs.RAST.CDS.1471 or ERR2221214.contigs.RAST.CDS.1470
   Rhea 20016; KEGG R01397; MetaNetX MNXR96080

3. Dihydroorotase (DHORTS), EC 3.5.2.3
   (S)-dihydroorotate + Water ⇌ N-Carbamoyl-L-aspartate + proton  (cytosol)
   Genes: ERR2221214.contigs.RAST.CDS.889
   Rhea 24299; KEGG R01993; MetaNetX MNXR97428

4. CTP Synthase (Glutamine) (CTPS2), EC 6.3.4.2
   ATP + L-glutamine + Water + UTP → ADP + CTP + L-glutamate + 2 proton + hydrogenphosphate  (cytosol)
   Genes: ERR2221214.contigs.RAST.CDS.3413
   Rhea 26429; KEGG R00573; MetaNetX MNXR96945

5. dihydoorotic acid dehydrogenase (quinone8) (DHORD2), EC 1.3.5.2
   (S)-dihydroorotate + Ubiquinone-8 → Orotate + Ubiquinol-8  (cytosol)
   Genes: ERR2221214.contigs.RAST.CDS.269
   MetaNetX MNXR68704

6. Orotidine-5-phosphate pyrophosphate phosphoribosyltransferase (OROTPT), EC 2.4.2.10
   Orotate + 5-Phospho-alpha-D-ribose 1-diphosphate → Orotidine 5-phosphate + Diphosphate  (cytosol)
   Genes: ERR2221214.contigs.RAST.CDS.1723
   MetaNetX MNXR69599

7. Orotidine-5-Phosphate Decarboxylase (OMPDC), EC 4.1.1.23
   proton + Orotidine 5-phosphate → Carbon dioxide + UMP  (cytosol)
   Genes: ERR2221214.contigs.RAST.CDS.756
   Rhea 11599; KEGG R00965; MetaNetX MNXR102190

8. dihydroorotic acid (menaquinone-8) (DHORD5), EC 1.3.5.2
   (S)-dihydroorotate + Menaquinone 8 → Menaquinol 8 + Orotate  (cytosol)
   Genes: ERR2221214.contigs.RAST.CDS.269
   MetaNetX MNXR26702

9. Uridine Kinase (ATP:Uridine) (URIK1), EC 2.7.1.213, 2.7.1.48
   ATP + Uridine → ADP + proton + UMP  (cytosol)
   Genes: ERR2221214.contigs.RAST.CDS.4157
   KEGG R00964; MetaNetX MNXR105162

10. cytidine kinase (dCTP:Cytidine) (URIK10), EC 2.7.1.48
   Cytidine + dCTP → CMP + dCDP + proton  (cytosol)
   Genes: ERR2221214.contigs.RAST.CDS.4157
   MetaNetX MNXR73903

11. cytidine kinase (dUTP:Cytidine) (URIK11), EC 2.7.1.48
   Cytidine + dUTP → CMP + dUDP + proton  (cytosol)
   Genes: ERR2221214.contigs.RAST.CDS.4157
   MetaNetX MNXR73904

12. cytidine kinase (dATP:Cytidine) (URIK12), EC 2.7.1.48
   Cytidine + dATP → CMP + dADP + proton  (cytosol)
   Genes: ERR2221214.contigs.RAST.CDS.4157
   MetaNetX MNXR59265

13. cytidine kinase (dGTP:Cytidine) (URIK13), EC 2.7.1.48
   Cytidine + dGTP → CMP + dGDP + proton  (cytosol)
   Genes: ERR2221214.contigs.RAST.CDS.4157
   MetaNetX MNXR73843

14. cytidine kinase (dTTP:Cytidine) (URIK14), EC 2.7.1.48
   Cytidine + dTTP → CMP + dTDP + proton  (cytosol)
   Genes: ERR2221214.contigs.RAST.CDS.4157
   MetaNetX MNXR73844

15. uridine kinase (GTP:Uridine) (URIK2), EC 2.7.1.48
   GTP + Uridine → GDP + proton + UMP  (cytosol)
   Genes: ERR2221214.contigs.RAST.CDS.4157
   KEGG R00968; MetaNetX MNXR105163

16. uridine kinase (ITP:Uridine) (URIK3), EC 2.7.1.48
   ITP(3-) + Uridine → proton + IDP(3-) + UMP  (cytosol)
   Genes: ERR2221214.contigs.RAST.CDS.4157
   KEGG R00970; MetaNetX MNXR105164

17. uridine kinase (UTP:Uridine) (URIK4), EC 2.7.1.48
   Uridine + UTP → proton + UDP + UMP  (cytosol)
   Genes: ERR2221214.contigs.RAST.CDS.4157
   MetaNetX MNXR73712

18. uridine kinase (dCTP:Uridine) (URIK5), EC 2.7.1.48
   dCTP + Uridine → dCDP + proton + UMP  (cytosol)
   Genes: ERR2221214.contigs.RAST.CDS.4157
   MetaNetX MNXR73895

19. uridine kinase (dUTP:Uridine) (URIK6), EC 2.7.1.48
   dUTP + Uridine → dUDP + proton + UMP  (cytosol)
   Genes: ERR2221214.contigs.RAST.CDS.4157
   MetaNetX MNXR73896

20. uridine kinase (dATP:Uridine) (URIK7), EC 2.7.1.48
   dATP + Uridine → dADP + proton + UMP  (cytosol)
   Genes: ERR2221214.contigs.RAST.CDS.4157
   MetaNetX MNXR59266

21. uridine kinase (dGTP:Uridine) (URIK8), EC 2.7.1.48
   dGTP + Uridine → dGDP + proton + UMP  (cytosol)
   Genes: ERR2221214.contigs.RAST.CDS.4157
   MetaNetX MNXR73814

22. uridine kinase (dTTP:Uridine) (URIK9), EC 2.7.1.48
   dTTP + Uridine → dTDP + proton + UMP  (cytosol)
   Genes: ERR2221214.contigs.RAST.CDS.4157
   MetaNetX MNXR73845

23. yUMP synthetase (YUMPS), EC 4.2.1.70
   alpha-D-Ribose 5-phosphate + uracil ⇌ Water + Pseudouridine 5-phosphate  (cytosol)
   Genes: (ERR2221214.contigs.RAST.CDS.2985 and ERR2221214.contigs.RAST.CDS.4410) or (ERR2221214.contigs.RAST.CDS.2040 and ERR2221214.contigs.RAST.CDS.964 and ERR2221214.contigs.RAST.CDS.4277 and ERR2221214.contigs.RAST.CDS.914 and ERR2221214.contigs.RAST.CDS.3565 and ERR2221214.contigs.RAST.CDS.741)
   MetaNetX MNXR70083

Genes: ERR2221214.contigs.RAST.CDS.1471, ERR2221214.contigs.RAST.CDS.1470, ERR2221214.contigs.RAST.CDS.2065, ERR2221214.contigs.RAST.CDS.2066, ERR2221214.contigs.RAST.CDS.3413, ERR2221214.contigs.RAST.CDS.269, ERR2221214.contigs.RAST.CDS.889, ERR2221214.contigs.RAST.CDS.756, ERR2221214.contigs.RAST.CDS.1723, ERR2221214.contigs.RAST.CDS.4157, ERR2221214.contigs.RAST.CDS.2985, ERR2221214.contigs.RAST.CDS.4410, ERR2221214.contigs.RAST.CDS.2040, ERR2221214.contigs.RAST.CDS.964, ERR2221214.contigs.RAST.CDS.4277, ERR2221214.contigs.RAST.CDS.914, ERR2221214.contigs.RAST.CDS.3565, ERR2221214.contigs.RAST.CDS.741